One subsystem of EMBL GEMs Caldanaerobius fijiensis DSM 17918, a genome-scale metabolic model of Caldanaerobius fijiensis DSM 17918: 13 reactions and 13 genes.
The model file names no subsystems; reactions are grouped by the subsystem or pathway that their identifiers have in BiGG, VMH, KEGG or MetaCyc, so a group may be only a fragment of its pathway.

1. Alanyl aminopeptidase (cys-gly), EC 3.4.13.18
   Cys-Gly + H2O → L-Cysteine + Glycine  (cytosol)
   Genes: WP_073341372.1

2. Cysteine synthase  Thiosulfate, EC 2.5.1.47, 2.5.1.49, 4.2.99.8
   O-Acetyl-L-serine + Reduced thioredoxin + Thiosulfate ⇌ Acetate + L-Cysteine + H+ + Sulfite + Oxidized thioredoxin  (cytosol)
   Genes: WP_073344908.1

3. Cysteine Desulfhydrase, EC 4.4.1.8
   L-Cysteine + H2O → Hydrogen sulfide + Ammonium + Pyruvate  (cytosol)
   Genes: WP_073344920.1

4. Cysteine synthase, EC 2.5.1.65
   O-Acetyl-L-serine + Hydrogen sulfide → Acetate + L-Cysteine + H+  (cytosol)
   Genes: WP_073344674.1 or WP_073344908.1 or WP_073345440.1

5. Cysteine desulfurase
   L-Cysteine → L-Alanine + Sulfur  (cytosol)
   Genes: WP_073341372.1

6. Cysteine synthase, EC 2.5.1.47, 2.5.1.65
   O-Acetyl-L-serine + Hydrogen sulfide → Acetate + L-Cysteine  (cytosol)
   Genes: WP_073344908.1

7. Sulfate adenyltransferase, EC 2.7.7.4
   ATP + GTP + H2O + Sulfate → Adenosine 5'-phosphosulfate + GDP + Phosphate + Diphosphate  (cytosol)
   Genes: WP_073343013.1

8. Adenylyl-sulfate kinase, EC 2.7.1.25
   Adenosine 5'-phosphosulfate + ATP → ADP + H+ + 3'-Phosphoadenylyl sulfate  (cytosol)
   Genes: WP_073342325.1 or WP_073344905.1

9. Phosphoadenylyl-sulfate reductase (thioredoxin), EC 1.8.4.8
   3'-Phosphoadenylyl sulfate + Reduced thioredoxin → 2 H+ + Adenosine 3',5'-bisphosphate + Sulfite + Oxidized thioredoxin  (cytosol)
   Genes: WP_073341363.1

10. 3',5'-bisphosphate nucleotidase, EC 3.1.3.7
   H2O + Adenosine 3',5'-bisphosphate → AMP + Phosphate  (cytosol)

11. Phosphoadenylyl-sulfate reductase (glutaredoxin), EC 1.8.4.8
   Glutaredoxin (reduced) + 3'-Phosphoadenylyl sulfate → Glutaredoxin (oxidized) + 2 H+ + Adenosine 3',5'-bisphosphate + Sulfite  (cytosol)
   Genes: WP_073343218.1

12. Serine O-acetyltransferase, EC 2.3.1.30
   Acetyl-CoA + L-Serine ⇌ O-Acetyl-L-serine + CoA  (cytosol)
   Genes: WP_073344762.1 or WP_073344978.1

13. O-acetyl-L-serine sulfhydrylase, EC 2.5.1.47
   O-Acetyl-L-serine + Thiosulfate → Acetate + S-Sulfo-L-cysteine  (cytosol)
   Genes: WP_073342378.1 or WP_073344908.1

Genes: WP_073342325.1, WP_073344905.1, WP_073344908.1, WP_073341372.1, WP_073344920.1, WP_073344674.1, WP_073345440.1, WP_073341363.1, WP_073343218.1, WP_073343013.1, WP_073344762.1, WP_073344978.1, WP_073342378.1

Subsystem: Cysteine Metabolism